Organism: Beggiatoa leptomitoformis. Proteins placed by automatic annotation (unreviewed entries).

Sub-pathway: adenosylcobalamin from cob(II)yrinate a,c-diamide
Step 2 of 7: corrinoid adenosyltransferase (EC 2.5.1.17). Genes: BLE401_04025 (A0A2N9YBU4)
  2 cob(II)yrinate a,c diamide + reduced [electron-transfer flavoprotein] + 2 ATP = 2 adenosylcob(III)yrinate a,c-diamide + 2 triphosphate + oxidized [electron-transfer flavoprotein] + 3 H(+) [RHEA:11528]
  2 cob(II)alamin + reduced [electron-transfer flavoprotein] + 2 ATP = 2 adenosylcob(III)alamin + 2 triphosphate + oxidized [electron-transfer flavoprotein] + 3 H(+) [RHEA:28671]
Step 7 of 7: adenosylcobinamide-GDP ribazoletransferase (EC 2.7.8.26). Genes: cobS (BLE401_01640, A0A2N9YAP3)
  alpha-ribazole 5'-phosphate + adenosylcob(III)inamide-GDP = adenosylcob(III)alamin 5'-phosphate + GMP + H(+) [RHEA:23560]
  alpha-ribazole + adenosylcob(III)inamide-GDP = adenosylcob(III)alamin + GMP + H(+) [RHEA:16049]

Sub-pathway: precorrin-2 from uroporphyrinogen III
Step 1 of 1: uroporphyrinogen-III C-methyltransferase (EC 2.1.1.107); precorrin-2 dehydrogenase (EC 1.3.1.76); sirohydrochlorin ferrochelatase (EC 4.99.1.4). Genes: cysG (BLE401_15780, A0A2N9YHQ5)
  uroporphyrinogen III + 2 S-adenosyl-L-methionine = precorrin-2 + 2 S-adenosyl-L-homocysteine + H(+) [RHEA:32459]
  precorrin-2 + NAD(+) = sirohydrochlorin + NADH + 2 H(+) [RHEA:15613]
  siroheme + 2 H(+) = sirohydrochlorin + Fe(2+) [RHEA:24360]

Pathway: adenosylcobalamin biosynthesis (cofactor biosynthesis) in Beggiatoa leptomitoformis.
